L-tyrosine biosynthesis in Deinococcus phoenicis

Class: Amino-acid biosynthesis. Proteins placed by automatic annotation (unreviewed entries).

Sub-pathway: (4-hydroxyphenyl)pyruvate from prephenate (NAD(+) route)
Step 1 of 1: prephenate dehydrogenase (EC 1.3.1.12). Genes: DEIPH_ctg079orf0022 (A0A016QKY9)
  prephenate + NAD(+) = 3-(4-hydroxyphenyl)pyruvate + CO2 + NADH [RHEA:13869]
